# Ether lipid metabolism - Streptomyces hygroscopicus subsp. jinggangensis TL01
KEGG pathway sho00565
Organism: Streptomyces hygroscopicus subsp. jinggangensis TL01 (Prokaryotes > Bacteria > Actinomycetota > Streptomyces)
Derived from the reference map by orthology, which does not show that the pathway is active here.
Class: Metabolism > Lipid metabolism

Reactions:
O-1-Alk-1-enyl-2-acyl-sn-glycero-3-phosphoethanolamine => 1-Alkenyl-2-acylglycerol. O-1-Alk-1-enyl-2-acyl-sn-glycero-3-phosphoethanolamine + H2O <=> 1-Alkenyl-2-acylglycerol + Ethanolamine phosphate (R07381, EC 3.1.4.3). Catalysed by phospholipase C: SHJGH_2485.
Acylglycerone phosphate => O-Alkylglycerone phosphate. Acylglycerone phosphate + Long-chain alcohol <=> O-Alkylglycerone phosphate + Long-chain acid anion (R04311, EC 2.5.1.26). Catalysed by alkyldihydroxyacetonephosphate synthase: SHJGH_8074.

Compounds on the reference map, across all species:
sn-Glycero-3-phosphocholine; Plasmenylcholine; sn-Glycero-3-phosphoethanolamine; 2-Acetyl-1-alkyl-sn-glycero-3-phosphate; 1-Alkyl-sn-glycerol; 1-Alkyl-2-acylglycerol; Acylglycerone phosphate; 1-Alkenyl-2-acylglycerol; O-Alkylglycerone phosphate; 1-Alkyl-2-acetyl-sn-glycerol; 1-Alkyl-sn-glycero-3-phosphate; 1-Organyl-2-lyso-sn-glycero-3-phosphocholine; 1-O-Alkyl-2-acetyl-3-acyl-sn-glycerol; 1-Alkyl-2-acylglycerophosphoethanolamine; 1-(1-Alkenyl)-sn-glycero-3-phosphocholine; 2-Acetyl-1-alkyl-sn-glycero-3-phosphocholine; 1-(1-Alkenyl)-sn-glycero-3-phosphoethanolamine; O-1-Alk-1-enyl-2-acyl-sn-glycero-3-phosphoethanolamine; 1-Radyl-2-acyl-sn-glycero-3-phosphocholine; 2-Acyl-1-alkyl-sn-glycero-3-phosphate; 1-(1-Alkenyl)-sn-glycerol; 1-(1-Alkenyl)-sn-glycero-3-phosphate; 2-Acyl-1-(1-alkenyl)-sn-glycero-3-phosphate; Seminolipid; Galactosyl-1-alkyl-2-acylglycerol

Related pathways:
Glycerophospholipid metabolism
